UDP-alpha-D-glucuronate biosynthesis in Amycolatopsis australiensis

Class: Nucleotide-sugar biosynthesis. Proteins placed by automatic annotation (unreviewed entries).

Sub-pathway: UDP-alpha-D-glucuronate from UDP-alpha-D-glucose
Step 1 of 1: UDP-glucose 6-dehydrogenase (EC 1.1.1.22). Genes: SAMN04489730_1134 (A0A1K1PXT9), SAMN04489730_5837 (A0A1K1SJ17), SAMN04489730_6962 (A0A1K1SVN1)
  UDP-alpha-D-glucose + 2 NAD(+) + H2O = UDP-alpha-D-glucuronate + 2 NADH + 3 H(+) [RHEA:23596]
